L-threonine biosynthesis in Epilithonimonas vandammei

Class: Amino-acid biosynthesis. Proteins placed by automatic annotation (unreviewed entries).

Sub-pathway: L-threonine from L-aspartate
Step 1 of 5: aspartate kinase (EC 2.7.2.4). Genes: EIB74_12535 (A0A3G8Y6S0)
  L-aspartate + ATP = 4-phospho-L-aspartate + ADP [RHEA:23776]
Step 1 of 5: aspartate kinase (EC 2.7.2.4); homoserine dehydrogenase (EC 1.1.1.3). Genes: EIB74_07520 (A0A3G8Y3E6)
  L-aspartate + ATP = 4-phospho-L-aspartate + ADP [RHEA:23776]
  L-homoserine + NAD(+) = L-aspartate 4-semialdehyde + NADH + H(+) [RHEA:15757]
  L-homoserine + NADP(+) = L-aspartate 4-semialdehyde + NADPH + H(+) [RHEA:15761]
Step 2 of 5: aspartate-semialdehyde dehydrogenase (EC 1.2.1.11). Genes: asd (EIB74_01660, A0A3G8XZQ2)
  L-aspartate 4-semialdehyde + phosphate + NADP(+) = 4-phospho-L-aspartate + NADPH + H(+) [RHEA:24284]
Step 3 of 5: homoserine dehydrogenase (EC 1.1.1.3). Genes: EIB74_03410 (A0A3G8Y0T3)
  L-homoserine + NAD(+) = L-aspartate 4-semialdehyde + NADH + H(+) [RHEA:15757]
  L-homoserine + NADP(+) = L-aspartate 4-semialdehyde + NADPH + H(+) [RHEA:15761]
Step 4 of 5: homoserine kinase (EC 2.7.1.39). Genes: thrB (EIB74_07525, A0A3G8Y446)
  L-homoserine + ATP = O-phospho-L-homoserine + ADP + H(+) [RHEA:13985]
Step 5 of 5: threonine synthase (EC 4.2.3.1). Genes: EIB74_07530 (A0A3G8YEW1)
  O-phospho-L-homoserine + H2O = L-threonine + phosphate [RHEA:10840]
